Regulon: Dca36793 targets
Species: Dianthus caryophyllus
Database: PlantRegMap
Method: promoter scan with the factor's binding motif, no further support

Genes with the motif in their promoter (483):
Dca10068, Dca10177, Dca10303, Dca10338, Dca1052, Dca10986, Dca1101, Dca1107, Dca11254, Dca11309, Dca11385, Dca11768, Dca11769, Dca11853, Dca11945, Dca12097, Dca12135, Dca12148, Dca1223, Dca12377, Dca12449, Dca12546, Dca12595, Dca12644, Dca12701,
Dca12780, Dca12891, Dca12952, Dca1304, Dca13348, Dca13395, Dca13404, Dca13506, Dca13597, Dca13655, Dca13691, Dca14064, Dca14536, Dca14576, Dca14720, Dca14794, Dca14847, Dca14848, Dca14929, Dca15029, Dca15038, Dca15040, Dca15046, Dca15123, Dca15226,
Dca15455, Dca15647, Dca15668, Dca15719, Dca15839, Dca15954, Dca15998, Dca16023, Dca16166, Dca16237, Dca16241, Dca16253, Dca16275, Dca16338, Dca16339, Dca16367, Dca16501, Dca16536, Dca16602, Dca16897, Dca16936, Dca16974, Dca1699, Dca17046, Dca1734,
Dca17495, Dca17498, Dca17571, Dca17576, Dca17581, Dca17758, Dca17777, Dca18119, Dca18266, Dca18349, Dca1835, Dca18692, Dca18763, Dca18912, Dca19044, Dca19809, Dca20235, Dca20355, Dca20456, Dca20537, Dca20678, Dca20810, Dca20933, Dca2102, Dca2138,
Dca21387, Dca21650, Dca21651, Dca21935, Dca21977, Dca22170, Dca22244, Dca22330, Dca22392, Dca22500, Dca22537, Dca22755, Dca22821, Dca22925, Dca23031, Dca23128, Dca23140, Dca23157, Dca2322, Dca23235, Dca23601, Dca23738, Dca23836, Dca23957, Dca24163,
Dca2424, Dca24268, Dca24430, Dca24546, Dca24755, Dca24835, Dca24978, Dca25176, Dca25235, Dca2526, Dca25270, Dca2553, Dca2565, Dca25887, Dca25961, Dca25979, Dca26027, Dca26355, Dca26721, Dca26893, Dca2708, Dca27292, Dca27300, Dca27471, Dca27560,
Dca27622, Dca2797, Dca28085, Dca28423, Dca28881, Dca29017, Dca29054, Dca29101, Dca29166, Dca29224, Dca29225, Dca29258, Dca29398, Dca29401, Dca29457, Dca29478, Dca29616, Dca29695, Dca29703, Dca29728, Dca29785, Dca29867, Dca29943, Dca29966, Dca30372,
Dca3038, Dca30423, Dca30480, Dca3076, Dca30970, Dca31092, Dca31152, Dca31587, Dca31703, Dca31755, Dca31873, Dca31918, Dca32123, Dca3216, Dca32321, Dca32462, Dca32503, Dca32520, Dca32591, Dca32657, Dca32664, Dca33043, Dca33183, Dca33239, Dca33243,
Dca33298, Dca33489, Dca33742, Dca33747, Dca34061, Dca3424, Dca34271, Dca34356, Dca34445, Dca34566, Dca34578, Dca34857, Dca35115, Dca35279, Dca35302, Dca35536, Dca35540, Dca35627, Dca35809, Dca36206, Dca36257, Dca363, Dca3647, Dca36482, Dca36827,
Dca37140, Dca37389, Dca37536, Dca37569, Dca37814, Dca3784, Dca37862, Dca37894, Dca38059, Dca38270, Dca38288, Dca3851, Dca38590, Dca38597, Dca38799, Dca38834, Dca3887, Dca39279, Dca39387, Dca3940, Dca39537, Dca39547, Dca39805, Dca39874, Dca39994,
Dca40251, Dca40338, Dca40614, Dca40775, Dca40969, Dca40987, Dca41073, Dca41358, Dca41359, Dca41413, Dca41502, Dca41661, Dca41832, Dca41955, Dca42422, Dca42558, Dca42622, Dca42911, Dca42956, Dca43069, Dca4313, Dca43179, Dca43181, Dca43236, Dca4354,
Dca43707, Dca43776, Dca43800, Dca43941, Dca44029, Dca44273, Dca44292, Dca44397, Dca44649, Dca44676, Dca44682, Dca448, Dca44800, Dca44840, Dca44917, Dca45374, Dca45474, Dca45877, Dca46014, Dca46179, Dca46222, Dca46383, Dca4648, Dca46542, Dca46845,
Dca46852, Dca4703, Dca47069, Dca47390, Dca47400, Dca47574, Dca47727, Dca47866, Dca48151, Dca48247, Dca48283, Dca48306, Dca48529, Dca48530, Dca48619, Dca48641, Dca48736, Dca49001, Dca49006, Dca49647, Dca49760, Dca4981, Dca49842, Dca49909, Dca49998,
Dca5020, Dca50300, Dca50450, Dca50498, Dca50714, Dca50724, Dca50754, Dca50873, Dca51017, Dca51046, Dca51370, Dca51430, Dca51600, Dca51762, Dca51810, Dca51870, Dca51945, Dca51958, Dca51961, Dca52033, Dca52062, Dca521, Dca52133, Dca522, Dca52247,
Dca52248, Dca52251, Dca52451, Dca52560, Dca52755, Dca52838, Dca53022, Dca53026, Dca53183, Dca53216, Dca53462, Dca53515, Dca53631, Dca53653, Dca537, Dca538, Dca53828, Dca53917, Dca53928, Dca5401, Dca54223, Dca54292, Dca54395, Dca54517, Dca54677,
Dca5471, Dca54724, Dca54779, Dca54941, Dca55209, Dca55228, Dca55291, Dca55350, Dca55400, Dca55510, Dca55631, Dca55745, Dca55805, Dca55832, Dca55839, Dca55910, Dca56003, Dca56096, Dca56191, Dca56235, Dca56310, Dca56524, Dca5655, Dca56643, Dca56684,
Dca56851, Dca56882, Dca56913, Dca57113, Dca57142, Dca57180, Dca57217, Dca5725, Dca57461, Dca57557, Dca57607, Dca5765, Dca57823, Dca57875, Dca58017, Dca5805, Dca5808, Dca58095, Dca58227, Dca58244, Dca58279, Dca58643, Dca58658, Dca58750, Dca58938,
Dca58975, Dca59162, Dca59164, Dca59266, Dca59334, Dca59341, Dca59491, Dca59913, Dca5999, Dca60026, Dca60065, Dca60150, Dca60258, Dca60265, Dca60669, Dca60673, Dca60702, Dca60707, Dca60816, Dca60943, Dca60992, Dca6126, Dca61262, Dca62105, Dca6402,
Dca6428, Dca6505, Dca6736, Dca6786, Dca6922, Dca6932, Dca7162, Dca7236, Dca7259, Dca7392, Dca7766, Dca7804, Dca7812, Dca7816, Dca8520, Dca8534, Dca8645, Dca8685, Dca8737, Dca88, Dca8815, Dca8851, Dca8868, Dca9036, Dca9067,
Dca9262, Dca9503, Dca957, Dca9655, Dca9795, Dca9933, Dca9935, Dca9936
